Propanoate degradation in Nocardioides scoriae

Class: Organic acid metabolism. Proteins placed by automatic annotation (unreviewed entries).

Member: aconitate hydratase (EC 4.2.1.3). Genes: SAMN04488570_1309 (A0A1H1Q3T6)
  citrate = D-threo-isocitrate [RHEA:10336]
Member: 3-isopropylmalate dehydratase (EC 4.2.1.33). Genes: leuC (SAMN04488570_3793, A0A1H1YCE4)
  (2R,3S)-3-isopropylmalate = (2S)-2-isopropylmalate [RHEA:32287]
